Alanine, aspartate and glutamate metabolism - Zygotorulaspora mrakii
KEGG pathway zmk00250
Organism: Zygotorulaspora mrakii (Eukaryotes > Fungi > Ascomycetes > Saccharomycetes)
Genes are placed on KEGG's reference pathway by orthology. The organism may not use every step.
Only part of this genome's gene assignments is listed here.
Class: Metabolism > Amino acid metabolism

## GABA (gamma-Aminobutyrate) shunt (module M00027, complete in this genome)
(1) L-Glutamate => 4-Aminobutanoate. L-Glutamate <=> 4-Aminobutanoate + CO2 (R00261, EC 4.1.1.15). Catalysed by glutamate decarboxylase: HG535_0F00670.
(2) 4-Aminobutanoate <=> Succinate semialdehyde. 4-Aminobutanoate + 2-Oxoglutarate <=> Succinate semialdehyde + L-Glutamate (R01648, EC 2.6.1.19). Catalysed by 4-aminobutyrate aminotransferase / (S)-3-amino-2-methylpropionate transaminase: HG535_0E03480.
(3) Succinate semialdehyde => Succinate. Succinate semialdehyde + NAD+ + H2O <=> Succinate + NADH + H+ (R00713, EC 1.2.1.16). Catalysed by succinate-semialdehyde dehydrogenase / glutarate-semialdehyde dehydrogenase: HG535_0C02370. Alternatively: Succinate semialdehyde + NADP+ + H2O <=> Succinate + NADPH + H+ (R00714, EC 1.2.1.16, 1.2.1.79). Catalysed by succinate-semialdehyde dehydrogenase / glutarate-semialdehyde dehydrogenase: HG535_0C02370.

## Further reactions
  L-Glutamate <=> Ammonia + 2-Oxoglutarate. L-Glutamate + NAD+ + H2O <=> 2-Oxoglutarate + Ammonia + NADH + H+ (R00243, EC 1.4.1.2). Catalysed by glutamate dehydrogenase: HG535_0G01370.
  L-Glutamine + 2-Oxoglutarate => L-Glutamate. 2 L-Glutamate + NAD+ <=> L-Glutamine + 2-Oxoglutarate + NADH + H+ (R00093, EC 1.4.1.14). Catalysed by glutamate synthase (NADH): HG535_0B04610.
  L-Glutamate <=> Ammonia + 2-Oxoglutarate. L-Glutamate + NADP+ + H2O <=> 2-Oxoglutarate + Ammonia + NADPH + H+ (R00248, EC 1.4.1.4). Catalysed by glutamate dehydrogenase (NADP+): HG535_0E02100.
  L-Glutamate => L-Glutamine. ATP + L-Glutamate + Ammonia <=> ADP + Orthophosphate + L-Glutamine (R00253, EC 6.3.1.2). Catalysed by glutamine synthetase: HG535_0B05270.
  L-Glutamine => Ammonia + L-Glutamate. L-Glutamine + H2O <=> L-Glutamate + Ammonia (R00256, EC 6.3.5.5). Catalysed by carbamoyl-phosphate synthase large subunit: HG535_0B04820; carbamoyl-phosphate synthase small subunit: HG535_0F00930; carbamoyl-phosphate synthase / aspartate carbamoyltransferase: HG535_0C00940.
  L-Glutamine => Carbamoyl phosphate. 2 ATP + L-Glutamine + HCO3- + H2O <=> 2 ADP + Orthophosphate + L-Glutamate + Carbamoyl phosphate (R00575, EC 6.3.5.5). Catalysed by carbamoyl-phosphate synthase large subunit: HG535_0B04820; carbamoyl-phosphate synthase small subunit: HG535_0F00930; carbamoyl-phosphate synthase / aspartate carbamoyltransferase: HG535_0C00940.
  2-Oxoglutaramate => 2-Oxoglutarate. 2-Oxoglutaramate + H2O <=> 2-Oxoglutarate + Ammonia (R00269, EC 3.5.1.3). Catalysed by omega-amidase: HG535_0A08660.
  L-Glutamine => D-Glucosamine 6-phosphate. L-Glutamine + D-Fructose 6-phosphate <=> L-Glutamate + D-Glucosamine 6-phosphate (R00768, EC 2.6.1.16). Catalysed by glutamine---fructose-6-phosphate transaminase (isomerizing): HG535_0D03380.
  L-Glutamine => 5-Phosphoribosylamine. 5-Phosphoribosylamine + Diphosphate + L-Glutamate <=> L-Glutamine + 5-Phospho-alpha-D-ribose 1-diphosphate + H2O (R01072, EC 2.4.2.14). Catalysed by amidophosphoribosyltransferase: HG535_0E00430.
  (S)-1-Pyrroline-5-carboxylate <=> L-Glutamate. (S)-1-Pyrroline-5-carboxylate + NAD+ + 2 H2O <=> L-Glutamate + NADH + H+ (R00707, EC 1.2.1.88). Catalysed by 1-pyrroline-5-carboxylate dehydrogenase: HG535_0A04300, HG535_0D06310, HG535_0H00120.
  (S)-1-Pyrroline-5-carboxylate <=> L-Glutamate. (S)-1-Pyrroline-5-carboxylate + NADP+ + 2 H2O <=> L-Glutamate + NADPH + H+ (R00708, EC 1.2.1.88). Catalysed by 1-pyrroline-5-carboxylate dehydrogenase: HG535_0A04300, HG535_0D06310, HG535_0H00120.
  L-Alanine <=> Pyruvate. L-Alanine + 2-Oxoglutarate <=> Pyruvate + L-Glutamate (R00258, EC 2.6.1.2). Catalysed by alanine transaminase: HG535_0G04430.
  2-Oxosuccinamate => Oxaloacetate. 2-Oxosuccinamate + H2O <=> Oxaloacetate + Ammonia (R00348, EC 3.5.1.3). Catalysed by omega-amidase: HG535_0A08660.
  L-Aspartate <=> Oxaloacetate. L-Aspartate + 2-Oxoglutarate <=> Oxaloacetate + L-Glutamate (R00355, EC 2.6.1.1). Catalysed by aspartate aminotransferase, cytoplasmic: HG535_0D02790; aspartate aminotransferase, mitochondrial: HG535_0D03360.
  L-Asparagine => L-Aspartate. L-Asparagine + H2O <=> L-Aspartate + Ammonia (R00485, EC 3.5.1.1). Catalysed by L-asparaginase: HG535_0A09160, HG535_0C03350.
  L-Aspartate <=> L-Asparagine. ATP + L-Aspartate + L-Glutamine + H2O <=> AMP + Diphosphate + L-Asparagine + L-Glutamate (R00578, EC 6.3.5.4). Catalysed by asparagine synthase (glutamine-hydrolysing): HG535_0B02100.
  L-Aspartate => N6-(1,2-Dicarboxyethyl)-AMP. GTP + IMP + L-Aspartate <=> GDP + Orthophosphate + N6-(1,2-Dicarboxyethyl)-AMP (R01135, EC 6.3.4.4). Catalysed by adenylosuccinate synthase: HG535_0D00480.
  N6-(1,2-Dicarboxyethyl)-AMP => Fumarate. N6-(1,2-Dicarboxyethyl)-AMP <=> Fumarate + AMP (R01083, EC 4.3.2.2). Catalysed by adenylosuccinate lyase: HG535_0F01800.
  L-Aspartate => N-Carbamoyl-L-aspartate. Carbamoyl phosphate + L-Aspartate <=> Orthophosphate + N-Carbamoyl-L-aspartate (R01397, EC 2.1.3.2). Catalysed by carbamoyl-phosphate synthase / aspartate carbamoyltransferase: HG535_0C00940.
  L-Aspartate => N-(L-Arginino)succinate. ATP + L-Citrulline + L-Aspartate <=> AMP + Diphosphate + N-(L-Arginino)succinate (R01954, EC 6.3.4.5). Catalysed by argininosuccinate synthase: HG535_0C02670.
  N-(L-Arginino)succinate => Fumarate. N-(L-Arginino)succinate <=> Fumarate + L-Arginine (R01086, EC 4.3.2.1). Catalysed by argininosuccinate lyase: HG535_0C04590.

## Modules complete in this genome
  GABA (gamma-Aminobutyrate) shunt (M00027)
